Organism: Commensalibacter papalotli (ex Servin-Garciduenas et al. 2014). Proteins placed by automatic annotation (unreviewed entries).

Sub-pathway: XMP from xanthine
Step 1 of 1: xanthine phosphoribosyltransferase (EC 2.4.2.22); hypoxanthine phosphoribosyltransferase (EC 2.4.2.8). Genes: gpt (COMX_04085, W7DNN6)
  XMP + diphosphate = xanthine + 5-phospho-alpha-D-ribose 1-diphosphate [RHEA:10800]
  GMP + diphosphate = guanine + 5-phospho-alpha-D-ribose 1-diphosphate [RHEA:25424]
  IMP + diphosphate = hypoxanthine + 5-phospho-alpha-D-ribose 1-diphosphate [RHEA:17973]

Pathway: XMP biosynthesis via salvage pathway (purine metabolism) in Commensalibacter papalotli (ex Servin-Garciduenas et al. 2014).
